Dimethylallyl diphosphate biosynthesis in Alloyangia pacifica

Class: Isoprenoid biosynthesis. Proteins placed by automatic annotation (unreviewed entries).

Sub-pathway: dimethylallyl diphosphate from (2E)-4-hydroxy-3-methylbutenyl diphosphate
Step 1 of 1: 4-hydroxy-3-methylbut-2-enyl diphosphate reductase (EC 1.17.7.4). Genes: ispH (SAMN04488050_110123, A0A1I6VA03)
  dimethylallyl diphosphate + 2 oxidized [2Fe-2S]-[ferredoxin] + H2O = (2E)-4-hydroxy-3-methylbut-2-enyl diphosphate + 2 reduced [2Fe-2S]-[ferredoxin] + 2 H(+) [RHEA:24825]
  isopentenyl diphosphate + 2 oxidized [2Fe-2S]-[ferredoxin] + H2O = (2E)-4-hydroxy-3-methylbut-2-enyl diphosphate + 2 reduced [2Fe-2S]-[ferredoxin] + 2 H(+) [RHEA:24488]

Sub-pathway: dimethylallyl diphosphate from isopentenyl diphosphate
Step 1 of 1: isopentenyl-diphosphate Delta-isomerase (EC 5.3.3.2). Genes: idi (SAMN04488050_10749, A0A1I6U129)
  isopentenyl diphosphate = dimethylallyl diphosphate [RHEA:23284]
